Organism: Zea mays Ki11
Source: MaizeGDB_E2P2_Ki11 E2P2 pathway table (computationally predicted pathway/genome database)

Reactions in order:
1. L-valine + 2-oxoglutarate <=> L-glutamate + 3-methyl-2-oxobutanoate (EC 2.6.1.42)
   enzyme: branched-chain-amino-acid transaminase, encoded by Zm00030ab009960, Zm00030ab017510, Zm00030ab022770, Zm00030ab073640, Zm00030ab185450, Zm00030ab196170, Zm00030ab215360, Zm00030ab397190, Zm00030ab407250
2. 3-methyl-2-oxobutanoate + coenzyme A + NAD+ => isobutanoyl-CoA + CO2 + NADH (EC 1.2.1.25)
   no enzyme is linked to this step in the database
3. isobutanoyl-CoA + an oxidized electron-transfer flavoprotein + H+ => methylacrylyl-CoA + a reduced electron-transfer flavoprotein (EC 1.3.8.5)
   no enzyme is linked to this step in the database
4. methylacrylyl-CoA + H2O => (S)-3-hydroxy-isobutanoyl-CoA (EC 4.2.1.17)
   enzyme: enoyl-CoA hydratase, encoded by Zm00030ab022930, Zm00030ab204730, Zm00030ab238900, Zm00030ab238910, Zm00030ab238920, Zm00030ab251020, Zm00030ab251030, Zm00030ab286540, Zm00030ab320420, Zm00030ab342910, Zm00030ab413130
5. (S)-3-hydroxy-isobutanoyl-CoA + H2O => (S)-3-hydroxy-isobutanoate + H+ + coenzyme A (EC 3.1.2.4)
   enzyme: 3-hydroxyisobutyryl-CoA hydrolase, encoded by Zm00030ab022930, Zm00030ab116150, Zm00030ab153340, Zm00030ab320420, Zm00030ab388560, Zm00030ab413130
6. (S)-3-hydroxy-isobutanoate + NAD+ => H+ + NADH + (S)-methylmalonate-semialdehyde (EC 1.1.1.31)
   enzyme: 3-hydroxyisobutyrate dehydrogenase, encoded by Zm00030ab049080, Zm00030ab109390, Zm00030ab226100
7. (S)-methylmalonate-semialdehyde + coenzyme A + NAD+ + H2O => propanoyl-CoA + hydrogen carbonate + NADH + H+ (EC 1.2.1.27)
   enzyme: methylmalonate-semialdehyde dehydrogenase (CoA acylating), encoded by Zm00030ab303200
8. L-glutamate + (S)-methylmalonate-semialdehyde <=> 2-oxoglutarate + (S)-3-amino-2-methylpropanoate (EC 2.6.1.22)
   no enzyme is linked to this step in the database
   follows step 6

Genes (27): Zm00030ab009960, Zm00030ab017510, Zm00030ab022770, Zm00030ab073640, Zm00030ab185450, Zm00030ab196170, Zm00030ab215360, Zm00030ab397190, Zm00030ab407250, Zm00030ab022930, Zm00030ab204730, Zm00030ab238900, Zm00030ab238910, Zm00030ab238920, Zm00030ab251020, Zm00030ab251030, Zm00030ab286540, Zm00030ab320420, Zm00030ab342910, Zm00030ab413130, Zm00030ab116150, Zm00030ab153340, Zm00030ab388560, Zm00030ab049080, Zm00030ab109390, Zm00030ab226100, Zm00030ab303200

This is the pathway L-valine degradation I

Identifier: VALDEG-PWY
Pathway class: L-valine Degradation
Linked pathways: 3-methyl-2-oxobutanoate -> phosphopantothenate biosynthesis I
Evidence in the reference record: computational

Summary (from the reference record of this pathway):
In plants the branched-chain amino acids, leucine, isoleucine and valine, can be broken down. The end products of the catabolic pathways, acetyl-CoA, propionyl-CoA and acetoacetate, enter the TCA cycle to generate energy. The branched-chain amino acids promote their own degradations, but only during seed germination, senescence, or under sugar starvation. It suggests the degradation pathways provide alternative carbon sources for the plant during severe conditions. In addition, the branched-chain amino acids and their derived alpha-keto acids are cytotoxic. Thus the degradation pathways may be an important detoxification mechanism to prevent their build-up. Degradation of the three branched-chain amino acids shares the same enzymes for the initial steps. All the Arabidopsis enzymes for leucine degradation have been detected in mitochondria[PMID 14764908], suggesting a mitochondrial location of the pathway. A few later step enzymes for isoleucine and valine degradation were not detected in this organelle. Rather, they were found in peroxisomes. It is possible that the degradation of isoleucine and valine spans mitochondria and peroxisomes in Arabidopsis[PMID 14764908]. In some other plants including mung bean and sunflower, isolated peroxisomes can convert labeled branched-chain amino acids to propionyl- and acetyl-CoAs. It indicates peroxisomes could be the sole location of branched-chain amino acid degradation pathways in certain species[PMID 16666252, 16667190].
